Malonyl-CoA biosynthesis in Pseudoramibacter alactolyticus ATCC 23263

Class: Lipid metabolism. Proteins placed by automatic annotation (unreviewed entries).

Sub-pathway: malonyl-CoA from acetyl-CoA
Step 1 of 1: biotin carboxylase (EC 6.3.4.14). Genes: accC (HMP0721_1671, E6MHW6)
  N(6)-biotinyl-L-lysyl-[protein] + hydrogencarbonate + ATP = N(6)-carboxybiotinyl-L-lysyl-[protein] + ADP + phosphate + H(+) [RHEA:13501]
Step 1 of 1: acetyl-CoA carboxytransferase (EC 2.1.3.15). Genes: accD (HMP0721_1672, E6MHW7), accA (HMP0721_1673, E6MHW8)
  N(6)-carboxybiotinyl-L-lysyl-[protein] + acetyl-CoA = N(6)-biotinyl-L-lysyl-[protein] + malonyl-CoA [RHEA:54728]
